Protein modification > targeting peptide maturation > mitochondrion > MPP mitochondrial signal peptidase heterodimer > subunit alpha
Selaginella moellendorffii, MapMan bin assignment (PLAZA 5.0)

Identifier: 18.11.2.2.1
Parent bin: Protein modification > targeting peptide maturation > mitochondrion > MPP mitochondrial signal peptidase heterodimer

Genes assigned to this bin (2):
- SMO184G0012
- SMO337G0115
